Organism: Salipiger profundus. Proteins placed by automatic annotation (unreviewed entries).

Sub-pathway: dinitrogen from nitrate
Step 2 of 4: nitrite reductase (NO-forming) (EC 1.7.2.1). Genes: Ga0080559_TMP1598 (A0A1U7D2J8)
  nitric oxide + Fe(III)-[cytochrome c] + H2O = Fe(II)-[cytochrome c] + nitrite + 2 H(+) [RHEA:15233]

Pathway: nitrate reduction (denitrification) (nitrogen metabolism) in Salipiger profundus.
